# Vesicle trafficking > post-Golgi trafficking > clathrin coated vesicle (CCV) machinery > clathrin triskelion structure

Organism: Zea mays
Source: MapMan bin assignment (PLAZA 5.0)

Vesicle trafficking > post-Golgi trafficking > clathrin coated vesicle (CCV) machinery > clathrin triskelion structure > heavy chain (4):
LOC103652644, LOC103654268, LOC103640647, LOC100193501

Vesicle trafficking > post-Golgi trafficking > clathrin coated vesicle (CCV) machinery > clathrin triskelion structure > light chain (4):
LOC100216721, LOC103632305, LOC113475843, LOC100277113

Identifier: 22.3.1.1
Parent bin: Vesicle trafficking > post-Golgi trafficking > clathrin coated vesicle (CCV) machinery
Child terms with annotated genes: Vesicle trafficking > post-Golgi trafficking > clathrin coated vesicle (CCV) machinery > clathrin triskelion structure > heavy chain (4); Vesicle trafficking > post-Golgi trafficking > clathrin coated vesicle (CCV) machinery > clathrin triskelion structure > light chain (4)
